Peptidoglycan biosynthesis in Thermosporothrix hazakensis

Class: Cell wall biogenesis. Proteins placed by automatic annotation (unreviewed entries).

Member: D-alanine--D-alanine ligase (EC 6.3.2.4). Genes: ddl (EI42_01034, A0A326UEC7)
  2 D-alanine + ATP = D-alanyl-D-alanine + ADP + phosphate + H(+) [RHEA:11224]
Member: UDP-N-acetylmuramate dehydrogenase (EC 1.3.1.98). Genes: murB (EI42_04879, A0A326U1M1), murB (EI42_01196, A0A326UCM9)
  UDP-N-acetyl-alpha-D-muramate + NADP(+) = UDP-N-acetyl-3-O-(1-carboxyvinyl)-alpha-D-glucosamine + NADPH + H(+) [RHEA:12248]
Member: glutamate racemase (EC 5.1.1.3). Genes: murI (EI42_04985, A0A326U0B8), murI (EI42_00958, A0A326UFU4)
  L-glutamate = D-glutamate [RHEA:12813]
Member: UDP-N-acetylmuramoyl-L-alanine--D-glutamate ligase (EC 6.3.2.9). Genes: murD (EI42_04497, A0A326U5D3)
  UDP-N-acetyl-alpha-D-muramoyl-L-alanine + D-glutamate + ATP = UDP-N-acetyl-alpha-D-muramoyl-L-alanyl-D-glutamate + ADP + phosphate + H(+) [RHEA:16429]
Member: UDP-N-acetylglucosamine 1-carboxyvinyltransferase (EC 2.5.1.7). Genes: murA (EI42_00727, A0A326UFA5), murA (EI42_01977, A0A326UNV1)
  phosphoenolpyruvate + UDP-N-acetyl-alpha-D-glucosamine = UDP-N-acetyl-3-O-(1-carboxyvinyl)-alpha-D-glucosamine + phosphate [RHEA:18681]
Member: UDP-N-acetylmuramate--L-alanine ligase (EC 6.3.2.8). Genes: murC (EI42_04880, A0A326U1X5)
  UDP-N-acetyl-alpha-D-muramate + L-alanine + ATP = UDP-N-acetyl-alpha-D-muramoyl-L-alanine + ADP + phosphate + H(+) [RHEA:23372]
Member: UDP-N-acetylmuramoyl-tripeptide--D-alanyl-D-alanine ligase (EC 6.3.2.10). Genes: murF (EI42_01033, A0A326UEQ5)
  D-alanyl-D-alanine + UDP-N-acetyl-alpha-D-muramoyl-L-alanyl-gamma-D-glutamyl-meso-2,6-diaminopimelate + ATP = UDP-N-acetyl-alpha-D-muramoyl-L-alanyl-gamma-D-glutamyl-meso-2,6-diaminopimeloyl-D-alanyl-D-alanine + ADP + phosphate + H(+) [RHEA:28374]
Member: UDP-N-acetylmuramoyl-tripeptide--D-alanyl-D-alanine ligase (EC 6.3.2.10); alanine racemase (EC 5.1.1.1). Genes: murF (EI42_03962, A0A326U430)
  D-alanyl-D-alanine + UDP-N-acetyl-alpha-D-muramoyl-L-alanyl-gamma-D-glutamyl-meso-2,6-diaminopimelate + ATP = UDP-N-acetyl-alpha-D-muramoyl-L-alanyl-gamma-D-glutamyl-meso-2,6-diaminopimeloyl-D-alanyl-D-alanine + ADP + phosphate + H(+) [RHEA:28374]
  L-alanine = D-alanine [RHEA:20249]
Member: undecaprenyldiphospho-muramoylpentapeptide beta-N-acetylglucosaminyltransferase (EC 2.4.1.227). Genes: murG (EI42_04881, A0A326U0M8)
  di-trans,octa-cis-undecaprenyl diphospho-N-acetyl-alpha-D-muramoyl-L-alanyl-D-glutamyl-meso-2,6-diaminopimeloyl-D-alanyl-D-alanine + UDP-N-acetyl-alpha-D-glucosamine = di-trans,octa-cis-undecaprenyl diphospho-[N-acetyl-alpha-D-glucosaminyl-(1->4)]-N-acetyl-alpha-D-muramoyl-L-alanyl-D-glutamyl-meso-2,6-diaminopimeloyl-D-alanyl-D-alanine + UDP + H(+) [RHEA:31227]
Member: lipid II isoglutaminyl synthase (glutamine-hydrolyzing) (EC 6.3.5.13); glutaminase (EC 3.5.1.2). Genes: gatD (EI42_01451, A0A326U9L4), gatD (EI42_01621, A0A326UAH4)
  beta-D-GlcNAc-(1->4)-Mur2Ac(oyl-L-Ala-gamma-D-Glu-L-Lys-D-Ala-D-Ala)-di-trans,octa-cis-undecaprenyl diphosphate + L-glutamine + ATP + H2O = beta-D-GlcNAc-(1->4)-Mur2Ac(oyl-L-Ala-D-isoglutaminyl-L-Lys-D-Ala-D-Ala)-di-trans,octa-cis-undecaprenyl diphosphate + L-glutamate + ADP + phosphate + H(+) [RHEA:57928]
  L-glutamine + H2O = L-glutamate + NH4(+) [RHEA:15889]
Member: lipid II isoglutaminyl synthase (glutamine-hydrolyzing) (EC 6.3.5.13). Genes: murT (EI42_01622, A0A326UB35)
  beta-D-GlcNAc-(1->4)-Mur2Ac(oyl-L-Ala-gamma-D-Glu-L-Lys-D-Ala-D-Ala)-di-trans,octa-cis-undecaprenyl diphosphate + L-glutamine + ATP + H2O = beta-D-GlcNAc-(1->4)-Mur2Ac(oyl-L-Ala-D-isoglutaminyl-L-Lys-D-Ala-D-Ala)-di-trans,octa-cis-undecaprenyl diphosphate + L-glutamate + ADP + phosphate + H(+) [RHEA:57928]
  beta-D-GlcNAc-(1->4)-Mur2Ac(oyl-L-Ala-gamma-D-O-P-Glu-L-Lys-D-Ala-D-Ala)-di-trans,octa-cis-undecaprenyl diphosphate + NH4(+) = beta-D-GlcNAc-(1->4)-Mur2Ac(oyl-L-Ala-D-isoglutaminyl-L-Lys-D-Ala-D-Ala)-di-trans,octa-cis-undecaprenyl diphosphate + phosphate + H(+) [RHEA:57932]
  beta-D-GlcNAc-(1->4)-Mur2Ac(oyl-L-Ala-gamma-D-Glu-L-Lys-D-Ala-D-Ala)-di-trans,octa-cis-undecaprenyl diphosphate + ATP = beta-D-GlcNAc-(1->4)-Mur2Ac(oyl-L-Ala-gamma-D-O-P-Glu-L-Lys-D-Ala-D-Ala)-di-trans,octa-cis-undecaprenyl diphosphate + ADP [RHEA:59488]
Member: lipid II isoglutaminyl synthase (glutamine-hydrolyzing) (EC 6.3.5.13). Genes: murT (EI42_01452, A0A326UR21)
  beta-D-GlcNAc-(1->4)-Mur2Ac(oyl-L-Ala-gamma-D-Glu-L-Lys-D-Ala-D-Ala)-di-trans,octa-cis-undecaprenyl diphosphate + L-glutamine + ATP + H2O = beta-D-GlcNAc-(1->4)-Mur2Ac(oyl-L-Ala-D-isoglutaminyl-L-Lys-D-Ala-D-Ala)-di-trans,octa-cis-undecaprenyl diphosphate + L-glutamate + ADP + phosphate + H(+) [RHEA:57928]
  beta-D-GlcNAc-(1->4)-Mur2Ac(oyl-L-Ala-gamma-D-Glu-L-Lys-D-Ala-D-Ala)-di-trans,octa-cis-undecaprenyl diphosphate + ATP = beta-D-GlcNAc-(1->4)-Mur2Ac(oyl-L-Ala-gamma-D-O-P-Glu-L-Lys-D-Ala-D-Ala)-di-trans,octa-cis-undecaprenyl diphosphate + ADP [RHEA:59488]
  beta-D-GlcNAc-(1->4)-Mur2Ac(oyl-L-Ala-gamma-D-O-P-Glu-L-Lys-D-Ala-D-Ala)-di-trans,octa-cis-undecaprenyl diphosphate + NH4(+) = beta-D-GlcNAc-(1->4)-Mur2Ac(oyl-L-Ala-D-isoglutaminyl-L-Lys-D-Ala-D-Ala)-di-trans,octa-cis-undecaprenyl diphosphate + phosphate + H(+) [RHEA:57932]
Other members. Genes: EI42_06154 (A0A326TSP4), EI42_06464 (A0A326TU82), EI42_04216 (A0A326U2Q0), EI42_04215 (A0A326U4A4), EI42_05207 (A0A326U8V7), murJ (EI42_01494, A0A326UBJ7), murJ (EI42_00187, A0A326UBZ1), murJ (EI42_00188, A0A326UC83), murE (EI42_00038, A0A326UD56), EI42_00789 (A0A326UFH3), EI42_01280 (A0A326UMK7)
